OB08G30610 targets
Oryza brachyantha, PlantRegMap

Method: promoter motif matches that lie in conserved elements or pass the FunTFBS conservation filter

Targets with a functional binding site (FunTFBS) (6):
EPlOBRG00000001339, OB0123G10040, OB01G11170, OB03G24050, OB06G11960, OB08G27410

Targets with a motif in a conserved element (43):
OB06G33350, EPlOBRG00000001635, OB01G48760, OB03G31940, EPlOBRG00000000840, OB04G35450, OB06G33440, OB03G38910, OB03G41440, EPlOBRG00000000814, OB12G17660, EPlOBRG00000000647, OB02G42320, OB02G21390, OB06G28030, OB06G25920, OB04G23450, OB0097G10060, OB07G13740, OB06G19230, OB0111G10030, OB05G32880, EPlOBRG00000000967, OB03G38900, OB02G38240,
EPlOBRG00000000809, OB01G12530, OB04G18480, OB03G32330, OB05G10980, OB12G10170, OB12G20630, OB05G27320, OB03G40580, OB01G47430, EPlOBRG00000000825, OB03G21620, OB06G17470, OB10G16880, OB07G27950, COQ6, OB03G22390, OB02G12200
